A KEGG organism pathway
Organism: Enterobacter soli (Prokaryotes > Bacteria > Enterobacteria > Enterobacter)
The steps and any description are KEGG's general ones. This genome's genes are matched to them by orthology.

[Reactions]
Acrylamide => Acrylic acid. Acrylic acid + Ammonia <=> Acrylamide + H2O (R05551, EC 3.5.1.4). Catalysed by amidase: Entas_2483.
Phenylacetaldehyde => Phenylacetic acid. Phenylacetaldehyde + NAD+ + H2O <=> Phenylacetic acid + NADH + H+ (R02536, EC 1.2.1.39). Catalysed by phenylacetaldehyde dehydrogenase: Entas_2022.
2-Phenylacetamide => Phenylacetic acid. 2-Phenylacetamide + H2O <=> Phenylacetic acid + Ammonia (R02540, EC 3.5.1.4). Catalysed by amidase: Entas_2483.

[Compounds on the reference map, across all species]
Fumarate; Acetoacetate; (S)-Lactate; Acrylic acid; Homogentisate; 2-Hydroxy-2,4-pentadienoate; Phenylacetaldehyde; Lactoyl-CoA; Propenoyl-CoA; 4-Maleylacetoacetate; 4-Fumarylacetoacetate; Acrylamide; Acrylonitrile; 2-Phenylacetamide; 3-Hydroxyphenylacetate; 2-Hydroxyphenylacetate; Styrene; Styrene-cis-2,3-dihydrodiol; 3-Vinylcatechol; Phenylacetic acid; 2-Hydroxy-6-oxoocta-2,4,7-trienoate; Phenylacetonitrile; (Z)-Phenylacetaldehyde oxime; (S)-2-Phenyloxirane

Name of this pathway: Styrene degradation - Enterobacter soli
KEGG pathway eas00643
Class: Metabolism > Xenobiotics biodegradation and metabolism

[Related pathways]
Citrate cycle (TCA cycle); Phenylalanine metabolism; Benzoate degradation; Pyruvate metabolism; Propanoate metabolism
